Pathway: Ribosome - Methanocaldococcus infernus
KEGG pathway mif03010
Organism: Methanocaldococcus infernus (Prokaryotes > Archaea > Methanobacteriota > Methanocaldococcus)
Derived from the reference map by orthology, which does not show that the pathway is active here.
Class: Genetic Information Processing > Translation

## Genes
  Metin_R0018: 16S ribosomal RNA [K01977]
  Metin_R0030: 16S ribosomal RNA [K01977]
  Metin_R0020: 23S ribosomal RNA [K01980]
  Metin_R0028: 23S ribosomal RNA [K01980]
  Metin_R0027: 5S ribosomal RNA [K01985]
  Metin_R0043: 5S ribosomal RNA [K01985]
  Metin_1386: ribosomal protein S3Ae [K02984]
  Metin_0624: Ribosomal protein S4E, central domain protein [K02987]
  Metin_0130: Ribosomal protein S6e [K02991]
  Metin_0564: ribosomal protein S8e [K02995]
  Metin_0894: Ribosomal protein S17e [K02962]
  Metin_0367: Ribosomal protein S19e [K02966]
  Metin_0775: Ribosomal protein S27E [K02978]
  Metin_1064: Ribosomal protein S27a [K02977]
  Metin_1394: Ribosomal protein S28e [K02979]
  Metin_1388: ribosomal protein S2 [K02967]
  Metin_0631: ribosomal protein S3 [K02982]
  Metin_0700: ribosomal protein S4 [K02986]
  Metin_0616: ribosomal protein S5 [K02988]
  Metin_0957: ribosomal protein S7 [K02992]
  Metin_0621: ribosomal protein S8 [K02994]
  Metin_0695: ribosomal protein S9P [K02996]
  Metin_1441: ribosomal protein S10 [K02946]
  Metin_0699: ribosomal protein S11P [K02948]
  Metin_0958: ribosomal protein S23 (S12) [K02950]
  Metin_0701: ribosomal protein S13P [K02952]
  Metin_0622: ribosomal protein S14 [K02954]
  Metin_1275: Ribosomal S13S15 domain protein [K02956]
  Metin_0627: ribosomal protein S17P [K02961]
  Metin_0582: ribosomal protein S19 [K02965]
  Metin_0579: 50S ribosomal protein L4P [K02930]
  Metin_1393: ribosomal protein L7Ae/L30e/S12e/Gadd45 [K02936]
  Metin_1389: ribosomal protein L10.e [K02866]
  Metin_0112: Ribosomal protein L14 [K02875]
  Metin_0399: Ribosomal protein L15e [K02877]
  Metin_0697: ribosomal protein L15 [K02883]
  Metin_0499: Ribosomal LX protein [K02944]
  Metin_0618: Ribosomal protein L19e [K02885]
  Metin_1077: Ribosomal protein L21e [K02889]
  Metin_1395: Ribosomal protein L24E [K02896]
  Metin_0960: ribosomal protein L7Ae/L30e/S12e/Gadd45 [K02908]
  Metin_0409: Ribosomal protein L31e [K02910]
  Metin_0619: Ribosomal protein L32e [K02912]
  Metin_0110: Ribosomal protein L34e [K02915]
  Metin_0851: Ribosomal protein L37e [K02922]
  Metin_0503: ribosomal protein L37a [K02921]
  Metin_0364: Ribosomal protein L39e [K02924]
  Metin_1392: conserved hypothetical protein [K02927]
  Metin_0776: Ribosomal protein L44E [K02929]
  Metin_1008: ribosomal protein L1 [K02863]
  Metin_0581: ribosomal protein L2 [K02886]
  Metin_0578: ribosomal protein L3 [K02906]
  Metin_0623: ribosomal protein L5 [K02931]
  Metin_0620: ribosomal protein L6P [K02933]
  Metin_1009: ribosomal protein L10 [K02864]
  Metin_1443: Ribosomal protein L11-like protein [K02867]
  Metin_1010: ribosomal protein 60S [K02869]
  Metin_0696: ribosomal protein L13 [K02871]
  Metin_0626: 50S ribosomal protein L14P [K02874]
  Metin_0614: ribosomal protein L15 [K02876]
  Metin_0617: ribosomal protein L18P/L5E [K02881]
  Metin_0632: ribosomal protein L22 [K02890]
  Metin_0580: ribosomal protein L23 [K02892]
  Metin_0625: ribosomal protein L24 [K02895]
  Metin_0630: ribosomal protein L29 [K02904]
  Metin_0615: ribosomal protein L30P [K02907]
